Gluconeogenesis in Vreelandella nanhaiensis

Class: Carbohydrate biosynthesis. Proteins placed by automatic annotation (unreviewed entries).

Member: pyruvate, water dikinase (EC 2.7.9.2). Genes: ELY38_12415 (A0A433KLY4)
  pyruvate + ATP + H2O = phosphoenolpyruvate + AMP + phosphate + 2 H(+) [RHEA:11364]
Member: glucose-6-phosphate isomerase (EC 5.3.1.9). Genes: pgi (ELY38_14200, A0A3S0W2Q0), pgi (ELY38_17260, A0A433KH87), pgi (ELY38_13505, A0A433KM53)
  alpha-D-glucose 6-phosphate = beta-D-fructose 6-phosphate [RHEA:11816]
Member: triose-phosphate isomerase (EC 5.3.1.1). Genes: tpiA (ELY38_15450, A0A433KHN3)
  D-glyceraldehyde 3-phosphate = dihydroxyacetone phosphate [RHEA:18585]
Member: phosphoenolpyruvate carboxykinase (ATP) (EC 4.1.1.49). Genes: pckA (ELY38_08175, A0A3S0W990)
  oxaloacetate + ATP = phosphoenolpyruvate + ADP + CO2 [RHEA:18617]
